Ubiquinone and other terpenoid-quinone biosynthesis - Campylobacter rectus
KEGG pathway crx00130
Organism: Campylobacter rectus (Prokaryotes > Bacteria > Campylobacterota > Campylobacter)
Projected from a reference pathway through KEGG orthologs, so not all of it need apply to this organism.
Class: Metabolism > Metabolism of cofactors and vitamins

Ubiquinone (UQ), also called coenzyme Q, and plastoquinone (PQ) are electron carriers in oxidative phosphorylation and photosynthesis, respectively. The quinoid nucleus of ubiquinone is derived from the shikimate pathway; 4-hydroxybenzoate is directly formed from chorismate in bacteria, while it can be formed from either chorismate or tyrosine in yeast. The following biosynthesis of terpenoid moiety involves reactions of prenylation, decarboxylation, and three hydroxylations alternating with three methylations. The order of these reactions are somewhat different between bacteria and yeast. Phylloquinone (vitamin K1), menaquinone (vitamin K2), and tocopherol (vitamin E) are fat-soluble vitamins. Phylloquinone is a compound present in all photosynthetic plants serving as a cofactor for photosystem I-mediated electron transport. Menaquinone is an obligatory component of the electron-transfer pathway in bacteria.

## Menaquinone biosynthesis, modified futalosine pathway (module M00931, complete in this genome)
Step 1: Chorismate => 3-[(1-Carboxyvinyl)oxy]benzoate. Chorismate <=> 3-[(1-Carboxyvinyl)oxy]benzoate + H2O (R10666, EC 4.2.1.151). Catalysed by chorismate dehydratase: mqnA2 (CRECT_0277).
Step 2: 3-[(1-Carboxyvinyl)oxy]benzoate => 6-Amino-6-deoxyfutalosine. S-Adenosyl-L-methionine + 3-[(1-Carboxyvinyl)oxy]benzoate + H2O <=> 6-Amino-6-deoxyfutalosine + L-Methionine + HCO3- (R10667, EC 2.5.1.120). Catalysed by aminodeoxyfutalosine synthase: CRECT_0724.
Step 3: 6-Amino-6-deoxyfutalosine => Dehypoxanthine futalosine. 6-Amino-6-deoxyfutalosine + H2O <=> Dehypoxanthine futalosine + Adenine (R10668, EC 3.2.2.30). Catalysed by adenosylhomocysteine/aminodeoxyfutalosine nucleosidase: pfs (CRECT_1981).
Step 4: Dehypoxanthine futalosine => Cyclic dehypoxanthine futalosine. Dehypoxanthine futalosine + S-Adenosyl-L-methionine <=> Cyclic dehypoxanthine futalosine + 5'-Deoxyadenosine + L-Methionine (R08588, EC 1.21.98.1). Catalysed by cyclic dehypoxanthinyl futalosine synthase: mqnC (CRECT_1528).
Step 5: Cyclic dehypoxanthine futalosine => 1,4-Dihydroxy-6-naphthoate. Cyclic dehypoxanthine futalosine <=> 1,4-Dihydroxy-6-naphthoate + Glycerone (R08589, EC 4.1.99.29). Catalysed by 5,8-dihydroxy-2-naphthoate synthase: mqnD (CRECT_0184).

## Further reactions
* 4-Hydroxybenzoate + all-trans-Polyprenyl diphosphate => 4-Hydroxy-3-polyprenylbenzoate. all-trans-Polyprenyl diphosphate + 4-Hydroxybenzoate <=> 4-Hydroxy-3-polyprenylbenzoate + Diphosphate (R05000, EC 2.5.1.39). Catalysed by 4-hydroxybenzoate polyprenyltransferase: ubiA (CRECT_2120).
* 2-Methoxy-6-all-trans-polyprenyl-1,4-benzoquinol => 5-Methoxy-2-methyl-3-(all-trans-polyprenyl)benzene-1,4-diol. S-Adenosyl-L-methionine + 2-Methoxy-6-all-trans-polyprenyl-1,4-benzoquinol <=> S-Adenosyl-L-homocysteine + 5-Methoxy-2-methyl-3-(all-trans-polyprenyl)benzene-1,4-diol (R09737, EC 2.1.1.201). Catalysed by demethylmenaquinone methyltransferase / 2-methoxy-6-polyprenyl-1,4-benzoquinol methylase: ubiE (CRECT_2069).
* Demethylmenaquinol => Menaquinol. Demethylmenaquinol + S-Adenosyl-L-methionine <=> Menaquinol + S-Adenosyl-L-homocysteine (R09736, EC 2.1.1.163). Catalysed by demethylmenaquinone methyltransferase / 2-methoxy-6-polyprenyl-1,4-benzoquinol methylase: ubiE.
* 4-Hydroxy-3-polyprenylbenzoate => 2-Polyprenylphenol. 2-Polyprenylphenol + CO2 <=> 4-Hydroxy-3-polyprenylbenzoate (R04985, EC 4.1.1.98). Catalysed by 4-hydroxy-3-polyprenylbenzoate decarboxylase: menA (CRECT_1018).
* 2-Polyprenyl-6-methoxy-1,4-benzoquinone + S-Adenosyl-L-methionine <=> 2-Polyprenyl-3-methyl-6-methoxy-1,4-benzoquinone + S-Adenosyl-L-homocysteine (R08774). Catalysed by demethylmenaquinone methyltransferase / 2-methoxy-6-polyprenyl-1,4-benzoquinol methylase: ubiE.

## Other genes on the map
* CRECT_0251: metallo-dependent hydrolase, subgroup

## Modules complete in this genome
* Menaquinone biosynthesis, modified futalosine pathway (M00931)
